MapMan bin: Protein modification > phosphorylation > protein serine/threonine phosphatase superfamily > PPM/PP2C Mn/Mg-dependent phosphatase families > clade H phosphatase
Species: Acer truncatum
Database: MapMan bin assignment (PLAZA 5.0)
Identifier: 18.4.25.2.8
Parent bin: Protein modification > phosphorylation > protein serine/threonine phosphatase superfamily > PPM/PP2C Mn/Mg-dependent phosphatase families

Genes assigned to this bin (3):
- Atru.chr13.655
- Atru.chr11.177
- Atru.chr2.122
